Pathway: Valine, leucine and isoleucine degradation - Corynebacterium urogenitale
KEGG pathway cuo00280
Organism: Corynebacterium urogenitale (Prokaryotes > Bacteria > Actinomycetota > Corynebacterium)
The steps and any description are KEGG's general ones. This genome's genes are matched to them by orthology.
Class: Metabolism > Amino acid metabolism

Leucine degradation, leucine => acetoacetate + acetyl-CoA (module M00036, partly present):
1. L-Leucine <=> 4-Methyl-2-oxopentanoate. L-Leucine + 2-Oxoglutarate <=> 4-Methyl-2-oxopentanoate + L-Glutamate (R01090, EC 2.6.1.42). Catalysed by branched-chain amino acid aminotransferase: ilvE (CUROG_03660).
2. 4-Methyl-2-oxopentanoate + Enzyme N6-(lipoyl)lysine => [Dihydrolipoyllysine-residue (2-methylpropanoyl)transferase] S-(3-methylbutanoyl)dihydrolipoyllysine. Reaction R07601 then R07602. No gene is listed for this step.
3. [Dihydrolipoyllysine-residue (2-methylpropanoyl)transferase] S-(3-methylbutanoyl)dihydrolipoyllysine => 3-Methylbutanoyl-CoA + Enzyme N6-(dihydrolipoyl)lysine. Reaction R04097. No gene is listed for this step.
4. Enzyme N6-(dihydrolipoyl)lysine => Enzyme N6-(lipoyl)lysine. Enzyme N6-(dihydrolipoyl)lysine + NAD+ <=> Enzyme N6-(lipoyl)lysine + NADH + H+ (R07618, EC 1.8.1.4). Catalysed by dihydrolipoyl dehydrogenase: lpd (CUROG_09545).
5. From the product of step 3: 3-Methylbutanoyl-CoA => 3-Methylcrotonyl-CoA. 3-Methylbutanoyl-CoA + FAD <=> 3-Methylcrotonyl-CoA + FADH2 (R04095, EC 1.3.8.7). Catalysed by acyl-CoA dehydrogenase: mmgC1 (CUROG_01800).
6. 3-Methylcrotonyl-CoA => 3-Methylglutaconyl-CoA. ATP + 3-Methylcrotonyl-CoA + HCO3- <=> ADP + Orthophosphate + 3-Methylglutaconyl-CoA (R04138, EC 6.4.1.4). Catalysed by 3-methylcrotonyl-CoA carboxylase alpha subunit: accA1 (CUROG_07790); 3-methylcrotonyl-CoA carboxylase beta subunit: CUROG_07795.
7. 3-Methylglutaconyl-CoA <=> (S)-3-Hydroxy-3-methylglutaryl-CoA. Reaction R02085. No gene is listed for this step.
8. (S)-3-Hydroxy-3-methylglutaryl-CoA => Acetoacetate. Reaction R01360. No gene is listed for this step.

Further reactions:
* Propanoyl-CoA => (S)-Methylmalonyl-CoA. ATP + Propanoyl-CoA + HCO3- <=> ADP + Orthophosphate + (S)-Methylmalonyl-CoA (R01859, EC 6.4.1.3). Catalysed by acetyl-CoA/propionyl-CoA/long-chain acyl-CoA carboxylase, biotin carboxylase, biotin carboxyl carrier protein: accC (CUROG_02245), accA2 (CUROG_08220); propionyl-CoA/long-chain acyl-CoA carboxylase carboxyl transferase subunit: accD2 (CUROG_08185).
* (S)-2-Methylbutanoyl-CoA => 2-Methylbut-2-enoyl-CoA. (S)-2-Methylbutanoyl-CoA + Acceptor <=> 2-Methylbut-2-enoyl-CoA + Reduced acceptor (R03172, EC 1.3.8.5, 1.3.8.7). Catalysed by acyl-CoA dehydrogenase: mmgC1; short-chain 2-methylacyl-CoA dehydrogenase: mmgC2 (CUROG_07785).
* 2-Methylbut-2-enoyl-CoA => (2S,3S)-3-Hydroxy-2-methylbutanoyl-CoA. (2S,3S)-3-Hydroxy-2-methylbutanoyl-CoA <=> 2-Methylbut-2-enoyl-CoA + H2O (R04204, EC 4.2.1.17). Catalysed by enoyl-CoA hydratase: echA1 (CUROG_02180); 3-hydroxyacyl-CoA dehydrogenase / enoyl-CoA hydratase / 3-hydroxybutyryl-CoA epimerase: fadJ (CUROG_01125).
* (2S,3S)-3-Hydroxy-2-methylbutanoyl-CoA <=> 2-Methylacetoacetyl-CoA. (2S,3S)-3-Hydroxy-2-methylbutanoyl-CoA + NAD+ <=> 2-Methylacetoacetyl-CoA + NADH + H+ (R04203, EC 1.1.1.35). Catalysed by 3-hydroxyacyl-CoA dehydrogenase / enoyl-CoA hydratase / 3-hydroxybutyryl-CoA epimerase: fadJ.
* Acetyl-CoA <=> Acetoacetyl-CoA. 2 Acetyl-CoA <=> CoA + Acetoacetyl-CoA (R00238, EC 2.3.1.9). Catalysed by acetyl-CoA C-acetyltransferase: fadA (CUROG_01130), fadI (CUROG_04235), CUROG_07755.
* 2-Methylpropanoyl-CoA => 2-Methylprop-2-enoyl-CoA. 2-Methylpropanoyl-CoA + Acceptor <=> 2-Methylprop-2-enoyl-CoA + Reduced acceptor (R02661, EC 1.3.8.5, 1.3.8.7). Catalysed by acyl-CoA dehydrogenase: mmgC1; short-chain 2-methylacyl-CoA dehydrogenase: mmgC2.
* 2-Methylprop-2-enoyl-CoA => (S)-3-Hydroxyisobutyryl-CoA. 2-Methylprop-2-enoyl-CoA + H2O <=> (S)-3-Hydroxyisobutyryl-CoA (R04224, EC 4.2.1.17). Catalysed by enoyl-CoA hydratase: echA1; 3-hydroxyacyl-CoA dehydrogenase / enoyl-CoA hydratase / 3-hydroxybutyryl-CoA epimerase: fadJ.
* 3-Methylcrotonyl-CoA <=> 3-Hydroxyisovaleryl-CoA. 3-Hydroxyisovaleryl-CoA <=> 3-Methylcrotonyl-CoA + H2O (R04137, EC 4.2.1.17). Catalysed by enoyl-CoA hydratase: echA1; 3-hydroxyacyl-CoA dehydrogenase / enoyl-CoA hydratase / 3-hydroxybutyryl-CoA epimerase: fadJ.
* Acetoacetate <=> Acetoacetyl-CoA. Succinyl-CoA + Acetoacetate <=> Succinate + Acetoacetyl-CoA (R00410, EC 2.8.3.5). Catalysed by 3-oxoacid CoA-transferase subunit A: scoA (CUROG_07765); 3-oxoacid CoA-transferase subunit B: scoB (CUROG_07760).
* L-Valine <=> 3-Methyl-2-oxobutanoic acid. L-Valine + 2-Oxoglutarate <=> 3-Methyl-2-oxobutanoic acid + L-Glutamate (R01214, EC 2.6.1.42). Catalysed by branched-chain amino acid aminotransferase: ilvE.
* L-Isoleucine <=> (S)-3-Methyl-2-oxopentanoic acid. L-Isoleucine + 2-Oxoglutarate <=> (S)-3-Methyl-2-oxopentanoic acid + L-Glutamate (R02199, EC 2.6.1.42). Catalysed by branched-chain amino acid aminotransferase: ilvE.
